L-lysine biosynthesis via DAP pathway in Oceanicella actignis

Class: Amino-acid biosynthesis. Proteins placed by automatic annotation (unreviewed entries).

Sub-pathway: (S)-tetrahydrodipicolinate from L-aspartate
Step 1 of 4: aspartate kinase (EC 2.7.2.4). Genes: SAMN05216200_107147 (A0A1M7TKV8)
  L-aspartate + ATP = 4-phospho-L-aspartate + ADP [RHEA:23776]
Step 2 of 4: aspartate-semialdehyde dehydrogenase (EC 1.2.1.11). Genes: asd (SAMN05216200_104181, A0A1M7T5F1)
  L-aspartate 4-semialdehyde + phosphate + NADP(+) = 4-phospho-L-aspartate + NADPH + H(+) [RHEA:24284]
Step 3 of 4: 4-hydroxy-tetrahydrodipicolinate synthase (EC 4.3.3.7). Genes: dapA (SAMN05216200_10642, A0A1M7TER8)
  L-aspartate 4-semialdehyde + pyruvate = (2S,4S)-4-hydroxy-2,3,4,5-tetrahydrodipicolinate + H2O + H(+) [RHEA:34171]
Step 4 of 4: 4-hydroxy-tetrahydrodipicolinate reductase (EC 1.17.1.8). Genes: dapB (SAMN05216200_10435, A0A1M7T1R0)
  (S)-2,3,4,5-tetrahydrodipicolinate + NADP(+) + H2O = (2S,4S)-4-hydroxy-2,3,4,5-tetrahydrodipicolinate + NADPH + H(+) [RHEA:35331]
  (S)-2,3,4,5-tetrahydrodipicolinate + NAD(+) + H2O = (2S,4S)-4-hydroxy-2,3,4,5-tetrahydrodipicolinate + NADH + H(+) [RHEA:35323]

Sub-pathway: LL-2,6-diaminopimelate from (S)-tetrahydrodipicolinate (succinylase route)
Step 1 of 3: 2,3,4,5-tetrahydropyridine-2,6-dicarboxylate N-succinyltransferase (EC 2.3.1.117). Genes: dapD (SAMN05216200_102369, A0A1M7SG96)
  (S)-2,3,4,5-tetrahydrodipicolinate + succinyl-CoA + H2O = (S)-2-succinylamino-6-oxoheptanedioate + CoA [RHEA:17325]
Step 3 of 3: succinyl-diaminopimelate desuccinylase (EC 3.5.1.18). Genes: dapE (SAMN05216200_102367, A0A1M7SG87)
  N-succinyl-(2S,6S)-2,6-diaminopimelate + H2O = (2S,6S)-2,6-diaminopimelate + succinate [RHEA:22608]

Sub-pathway: DL-2,6-diaminopimelate from LL-2,6-diaminopimelate
Step 1 of 1: diaminopimelate epimerase (EC 5.1.1.7). Genes: dapF (SAMN05216200_101479, A0A1M7S2E1)
  (2S,6S)-2,6-diaminopimelate = meso-2,6-diaminopimelate [RHEA:15393]

Sub-pathway: L-lysine from DL-2,6-diaminopimelate
Step 1 of 1: diaminopimelate decarboxylase (EC 4.1.1.20). Genes: lysA (SAMN05216200_10344, A0A1M7SP90)
  meso-2,6-diaminopimelate + H(+) = L-lysine + CO2 [RHEA:15101]
